One subsystem of ecModel_batch_curated (Yeast-Species-GEMs, ec_Saccharomyces_eubayanus_GEM), a genome-scale metabolic model of Saccharomyces eubayanus: 471 reactions and 26 genes (part 2 of 4).

114. PC (1-18:0, 2-18:1) diacylglycerol (1-18:0, 2-16:1) acyltransferase, ER membrane (reversible), EC 2.3.1.158
   triglyceride (1-18:0, 2-16:1, 3-18:1) + 1-acylglycerophosphocholine (18:0) → diglyceride (1-18:0, 2-16:1) + phosphatidylcholine (1-18:0, 2-18:1)  (endoplasmic reticulum membrane)
   Genes: A0A0L8RD96_SACEU

115. PC (1-18:1, 2-16:1) diacylglycerol (1-18:0, 2-16:1) acyltransferase, ER membrane, EC 2.3.1.158
   diglyceride (1-18:0, 2-16:1) + phosphatidylcholine (1-18:1, 2-16:1) → triglyceride (1-18:0, 2-16:1, 3-16:1) + 1-acylglycerophosphocholine (18:1)  (endoplasmic reticulum membrane)
   Genes: A0A0L8RD96_SACEU

116. PC (1-18:1, 2-18:1) diacylglycerol (1-18:0, 2-16:1) acyltransferase, ER membrane (reversible), EC 2.3.1.158
   triglyceride (1-18:0, 2-16:1, 3-18:1) + 1-acylglycerophosphocholine (18:1) → diglyceride (1-18:0, 2-16:1) + phosphatidylcholine (1-18:1, 2-18:1)  (endoplasmic reticulum membrane)
   Genes: A0A0L8RD96_SACEU

117. PC (1-16:0, 2-18:1) diacylglycerol (1-18:0, 2-16:1) acyltransferase, ER membrane, EC 2.3.1.158
   diglyceride (1-18:0, 2-16:1) + phosphatidylcholine (1-16:0, 2-18:1) → triglyceride (1-18:0, 2-16:1, 3-18:1) + 1-acylglycerophosphocholine (16:0)  (endoplasmic reticulum membrane)
   Genes: A0A0L8RD96_SACEU

118. PC (1-16:1, 2-18:1) diacylglycerol (1-18:0, 2-16:1) acyltransferase, ER membrane (reversible), EC 2.3.1.158
   triglyceride (1-18:0, 2-16:1, 3-18:1) + 1-acylglycerophosphocholine (16:1) → diglyceride (1-18:0, 2-16:1) + phosphatidylcholine (1-16:1, 2-18:1)  (endoplasmic reticulum membrane)
   Genes: A0A0L8RD96_SACEU

119. PC (1-16:1, 2-18:1) diacylglycerol (1-18:0, 2-16:1) acyltransferase, ER membrane, EC 2.3.1.158
   diglyceride (1-18:0, 2-16:1) + phosphatidylcholine (1-16:1, 2-18:1) → triglyceride (1-18:0, 2-16:1, 3-18:1) + 1-acylglycerophosphocholine (16:1)  (endoplasmic reticulum membrane)
   Genes: A0A0L8RD96_SACEU

120. PC (1-16:1, 2-16:1) diacylglycerol (1-18:1, 2-16:1) acyltransferase, ER membrane (reversible), EC 2.3.1.158
   triglyceride (1-18:1, 2-16:1, 3-16:1) + 1-acylglycerophosphocholine (16:1) → diglyceride (1-18:1, 2-16:1) + phosphatidylcholine (1-16:1, 2-16:1)  (endoplasmic reticulum membrane)
   Genes: A0A0L8RD96_SACEU

121. diacylglycerol acyltransferase (1-18:1, 2-16:1, 3-16:0), ER membrane, EC 2.3.1.20, 2.3.1.22, 2.3.1.26
   palmitoyl-CoA + diglyceride (1-18:1, 2-16:1) → CoA + triglyceride (1-18:1, 2-16:1, 3-16:0)  (endoplasmic reticulum membrane)
   Genes: A0A0L8RCT6_SACEU or A0A0L8RME6_SACEU or A0A0L8RBC1_SACEU

122. diacylglycerol acyltransferase (1-18:1, 2-16:1, 3-16:1), ER membrane, EC 2.3.1.20, 2.3.1.22, 2.3.1.26
   palmitoleoyl-CoA(4-) + diglyceride (1-18:1, 2-16:1) → CoA + triglyceride (1-18:1, 2-16:1, 3-16:1)  (endoplasmic reticulum membrane)
   Genes: A0A0L8RCT6_SACEU or A0A0L8RME6_SACEU or A0A0L8RBC1_SACEU

123. PE (1-16:0, 2-16:1) diacylglycerol (1-18:1, 2-16:1) acyltransferase, ER membrane (reversible), EC 2.3.1.158
   triglyceride (1-18:1, 2-16:1, 3-16:1) + 1-acylglycerophosphoethanolamine (16:0) → diglyceride (1-18:1, 2-16:1) + phosphatidylethanolamine (1-16:0, 2-16:1)  (endoplasmic reticulum membrane)
   Genes: A0A0L8RD96_SACEU

124. diacylglycerol acyltransferase (1-18:1, 2-16:1, 3-18:0), ER membrane, EC 2.3.1.20, 2.3.1.22, 2.3.1.26
   stearoyl-CoA + diglyceride (1-18:1, 2-16:1) → CoA + triglyceride (1-18:1, 2-16:1, 3-18:0)  (endoplasmic reticulum membrane)
   Genes: A0A0L8RCT6_SACEU or A0A0L8RME6_SACEU or A0A0L8RBC1_SACEU

125. diacylglycerol acyltransferase (1-18:1, 2-16:1, 3-18:1), ER membrane, EC 2.3.1.20, 2.3.1.22, 2.3.1.26
   oleoyl-CoA + diglyceride (1-18:1, 2-16:1) → CoA + triglyceride (1-18:1, 2-16:1, 3-18:1)  (endoplasmic reticulum membrane)
   Genes: A0A0L8RCT6_SACEU or A0A0L8RME6_SACEU or A0A0L8RBC1_SACEU

126. PE (1-16:0, 2-18:1) diacylglycerol (1-18:1, 2-16:1) acyltransferase, ER membrane (reversible), EC 2.3.1.158
   triglyceride (1-18:1, 2-16:1, 3-18:1) + 1-acylglycerophosphoethanolamine (16:0) → diglyceride (1-18:1, 2-16:1) + phosphatidylethanolamine (1-16:0, 2-18:1)  (endoplasmic reticulum membrane)
   Genes: A0A0L8RD96_SACEU

127. PE (1-16:0, 2-16:1) diacylglycerol (1-18:1, 2-16:1) acyltransferase, ER membrane, EC 2.3.1.158
   diglyceride (1-18:1, 2-16:1) + phosphatidylethanolamine (1-16:0, 2-16:1) → triglyceride (1-18:1, 2-16:1, 3-16:1) + 1-acylglycerophosphoethanolamine (16:0)  (endoplasmic reticulum membrane)
   Genes: A0A0L8RD96_SACEU

128. PE (1-16:1, 2-16:1) diacylglycerol (1-18:1, 2-16:1) acyltransferase, ER membrane (reversible), EC 2.3.1.158
   triglyceride (1-18:1, 2-16:1, 3-16:1) + 1-acylglycerophosphoethanolamine (16:1) → diglyceride (1-18:1, 2-16:1) + phosphatidylethanolamine (1-16:1, 2-16:1)  (endoplasmic reticulum membrane)
   Genes: A0A0L8RD96_SACEU

129. PE (1-16:1, 2-16:1) diacylglycerol (1-18:1, 2-16:1) acyltransferase, ER membrane, EC 2.3.1.158
   diglyceride (1-18:1, 2-16:1) + phosphatidylethanolamine (1-16:1, 2-16:1) → triglyceride (1-18:1, 2-16:1, 3-16:1) + 1-acylglycerophosphoethanolamine (16:1)  (endoplasmic reticulum membrane)
   Genes: A0A0L8RD96_SACEU

130. PE (1-18:0, 2-16:1) diacylglycerol (1-18:1, 2-16:1) acyltransferase, ER membrane (reversible), EC 2.3.1.158
   triglyceride (1-18:1, 2-16:1, 3-16:1) + 1-acylglycerophosphoethanolamine (18:0) → diglyceride (1-18:1, 2-16:1) + phosphatidylethanolamine (1-18:0, 2-16:1)  (endoplasmic reticulum membrane)
   Genes: A0A0L8RD96_SACEU

131. PE (1-18:0, 2-16:1) diacylglycerol (1-18:1, 2-16:1) acyltransferase, ER membrane, EC 2.3.1.158
   diglyceride (1-18:1, 2-16:1) + phosphatidylethanolamine (1-18:0, 2-16:1) → triglyceride (1-18:1, 2-16:1, 3-16:1) + 1-acylglycerophosphoethanolamine (18:0)  (endoplasmic reticulum membrane)
   Genes: A0A0L8RD96_SACEU

132. PE (1-18:1, 2-16:1) diacylglycerol (1-18:1, 2-16:1) acyltransferase, ER membrane (reversible), EC 2.3.1.158
   triglyceride (1-18:1, 2-16:1, 3-16:1) + 1-acylglycerophosphoethanolamine (18:1) → diglyceride (1-18:1, 2-16:1) + phosphatidylethanolamine (1-18:1, 2-16:1)  (endoplasmic reticulum membrane)
   Genes: A0A0L8RD96_SACEU

133. PE (1-18:1, 2-16:1) diacylglycerol (1-18:1, 2-16:1) acyltransferase, ER membrane, EC 2.3.1.158
   diglyceride (1-18:1, 2-16:1) + phosphatidylethanolamine (1-18:1, 2-16:1) → triglyceride (1-18:1, 2-16:1, 3-16:1) + 1-acylglycerophosphoethanolamine (18:1)  (endoplasmic reticulum membrane)
   Genes: A0A0L8RD96_SACEU

134. PC (1-16:0, 2-16:1) diacylglycerol (1-18:1, 2-16:1) acyltransferase, ER membrane (reversible), EC 2.3.1.158
   triglyceride (1-18:1, 2-16:1, 3-16:1) + 1-acylglycerophosphocholine (16:0) → diglyceride (1-18:1, 2-16:1) + phosphatidylcholine (1-16:0, 2-16:1)  (endoplasmic reticulum membrane)
   Genes: A0A0L8RD96_SACEU

135. PE (1-16:0, 2-18:1) diacylglycerol (1-18:1, 2-16:1) acyltransferase, ER membrane, EC 2.3.1.158
   diglyceride (1-18:1, 2-16:1) + phosphatidylethanolamine (1-16:0, 2-18:1) → triglyceride (1-18:1, 2-16:1, 3-18:1) + 1-acylglycerophosphoethanolamine (16:0)  (endoplasmic reticulum membrane)
   Genes: A0A0L8RD96_SACEU

136. PE (1-16:1, 2-18:1) diacylglycerol (1-18:1, 2-16:1) acyltransferase, ER membrane (reversible), EC 2.3.1.158
   triglyceride (1-18:1, 2-16:1, 3-18:1) + 1-acylglycerophosphoethanolamine (16:1) → diglyceride (1-18:1, 2-16:1) + phosphatidylethanolamine (1-16:1, 2-18:1)  (endoplasmic reticulum membrane)
   Genes: A0A0L8RD96_SACEU

137. PE (1-16:1, 2-18:1) diacylglycerol (1-18:1, 2-16:1) acyltransferase, ER membrane, EC 2.3.1.158
   diglyceride (1-18:1, 2-16:1) + phosphatidylethanolamine (1-16:1, 2-18:1) → triglyceride (1-18:1, 2-16:1, 3-18:1) + 1-acylglycerophosphoethanolamine (16:1)  (endoplasmic reticulum membrane)
   Genes: A0A0L8RD96_SACEU

138. PE (1-18:0, 2-18:1) diacylglycerol (1-18:1, 2-16:1) acyltransferase, ER membrane (reversible), EC 2.3.1.158
   triglyceride (1-18:1, 2-16:1, 3-18:1) + 1-acylglycerophosphoethanolamine (18:0) → diglyceride (1-18:1, 2-16:1) + phosphatidylethanolamine (1-18:0, 2-18:1)  (endoplasmic reticulum membrane)
   Genes: A0A0L8RD96_SACEU

139. PE (1-18:0, 2-18:1) diacylglycerol (1-18:1, 2-16:1) acyltransferase, ER membrane, EC 2.3.1.158
   diglyceride (1-18:1, 2-16:1) + phosphatidylethanolamine (1-18:0, 2-18:1) → triglyceride (1-18:1, 2-16:1, 3-18:1) + 1-acylglycerophosphoethanolamine (18:0)  (endoplasmic reticulum membrane)
   Genes: A0A0L8RD96_SACEU

140. PE (1-18:1, 2-18:1) diacylglycerol (1-18:1, 2-16:1) acyltransferase, ER membrane (reversible), EC 2.3.1.158
   triglyceride (1-18:1, 2-16:1, 3-18:1) + 1-acylglycerophosphoethanolamine (18:1) → diglyceride (1-18:1, 2-16:1) + phosphatidylethanolamine (1-18:1, 2-18:1)  (endoplasmic reticulum membrane)
   Genes: A0A0L8RD96_SACEU

141. PE (1-18:1, 2-18:1) diacylglycerol (1-18:1, 2-16:1) acyltransferase, ER membrane, EC 2.3.1.158
   diglyceride (1-18:1, 2-16:1) + phosphatidylethanolamine (1-18:1, 2-18:1) → triglyceride (1-18:1, 2-16:1, 3-18:1) + 1-acylglycerophosphoethanolamine (18:1)  (endoplasmic reticulum membrane)
   Genes: A0A0L8RD96_SACEU

142. PC (1-16:0, 2-18:1) diacylglycerol (1-18:1, 2-16:1) acyltransferase, ER membrane (reversible), EC 2.3.1.158
   triglyceride (1-18:1, 2-16:1, 3-18:1) + 1-acylglycerophosphocholine (16:0) → diglyceride (1-18:1, 2-16:1) + phosphatidylcholine (1-16:0, 2-18:1)  (endoplasmic reticulum membrane)
   Genes: A0A0L8RD96_SACEU

143. PC (1-16:0, 2-16:1) diacylglycerol (1-18:1, 2-16:1) acyltransferase, ER membrane, EC 2.3.1.158
   diglyceride (1-18:1, 2-16:1) + phosphatidylcholine (1-16:0, 2-16:1) → triglyceride (1-18:1, 2-16:1, 3-16:1) + 1-acylglycerophosphocholine (16:0)  (endoplasmic reticulum membrane)
   Genes: A0A0L8RD96_SACEU

144. PC (1-18:0, 2-16:1) diacylglycerol (1-18:1, 2-16:1) acyltransferase, ER membrane (reversible), EC 2.3.1.158
   triglyceride (1-18:1, 2-16:1, 3-16:1) + 1-acylglycerophosphocholine (18:0) → diglyceride (1-18:1, 2-16:1) + phosphatidylcholine (1-18:0, 2-16:1)  (endoplasmic reticulum membrane)
   Genes: A0A0L8RD96_SACEU

145. PC (1-16:1, 2-16:1) diacylglycerol (1-18:1, 2-16:1) acyltransferase, ER membrane, EC 2.3.1.158
   diglyceride (1-18:1, 2-16:1) + phosphatidylcholine (1-16:1, 2-16:1) → triglyceride (1-18:1, 2-16:1, 3-16:1) + 1-acylglycerophosphocholine (16:1)  (endoplasmic reticulum membrane)
   Genes: A0A0L8RD96_SACEU

146. PC (1-18:1, 2-16:1) diacylglycerol (1-18:1, 2-16:1) acyltransferase, ER membrane (reversible), EC 2.3.1.158
   triglyceride (1-18:1, 2-16:1, 3-16:1) + 1-acylglycerophosphocholine (18:1) → diglyceride (1-18:1, 2-16:1) + phosphatidylcholine (1-18:1, 2-16:1)  (endoplasmic reticulum membrane)
   Genes: A0A0L8RD96_SACEU

147. PC (1-18:0, 2-16:1) diacylglycerol (1-18:1, 2-16:1) acyltransferase, ER membrane, EC 2.3.1.158
   diglyceride (1-18:1, 2-16:1) + phosphatidylcholine (1-18:0, 2-16:1) → triglyceride (1-18:1, 2-16:1, 3-16:1) + 1-acylglycerophosphocholine (18:0)  (endoplasmic reticulum membrane)
   Genes: A0A0L8RD96_SACEU

148. PC (1-18:0, 2-18:1) diacylglycerol (1-18:1, 2-16:1) acyltransferase, ER membrane (reversible), EC 2.3.1.158
   triglyceride (1-18:1, 2-16:1, 3-18:1) + 1-acylglycerophosphocholine (18:0) → diglyceride (1-18:1, 2-16:1) + phosphatidylcholine (1-18:0, 2-18:1)  (endoplasmic reticulum membrane)
   Genes: A0A0L8RD96_SACEU

149. PC (1-18:1, 2-16:1) diacylglycerol (1-18:1, 2-16:1) acyltransferase, ER membrane, EC 2.3.1.158
   diglyceride (1-18:1, 2-16:1) + phosphatidylcholine (1-18:1, 2-16:1) → triglyceride (1-18:1, 2-16:1, 3-16:1) + 1-acylglycerophosphocholine (18:1)  (endoplasmic reticulum membrane)
   Genes: A0A0L8RD96_SACEU

150. PC (1-18:1, 2-18:1) diacylglycerol (1-18:1, 2-16:1) acyltransferase, ER membrane (reversible), EC 2.3.1.158
   triglyceride (1-18:1, 2-16:1, 3-18:1) + 1-acylglycerophosphocholine (18:1) → diglyceride (1-18:1, 2-16:1) + phosphatidylcholine (1-18:1, 2-18:1)  (endoplasmic reticulum membrane)
   Genes: A0A0L8RD96_SACEU

151. PC (1-16:0, 2-18:1) diacylglycerol (1-18:1, 2-16:1) acyltransferase, ER membrane, EC 2.3.1.158
   diglyceride (1-18:1, 2-16:1) + phosphatidylcholine (1-16:0, 2-18:1) → triglyceride (1-18:1, 2-16:1, 3-18:1) + 1-acylglycerophosphocholine (16:0)  (endoplasmic reticulum membrane)
   Genes: A0A0L8RD96_SACEU

152. PC (1-16:1, 2-18:1) diacylglycerol (1-18:1, 2-16:1) acyltransferase, ER membrane (reversible), EC 2.3.1.158
   triglyceride (1-18:1, 2-16:1, 3-18:1) + 1-acylglycerophosphocholine (16:1) → diglyceride (1-18:1, 2-16:1) + phosphatidylcholine (1-16:1, 2-18:1)  (endoplasmic reticulum membrane)
   Genes: A0A0L8RD96_SACEU

153. PC (1-16:1, 2-18:1) diacylglycerol (1-18:1, 2-16:1) acyltransferase, ER membrane, EC 2.3.1.158
   diglyceride (1-18:1, 2-16:1) + phosphatidylcholine (1-16:1, 2-18:1) → triglyceride (1-18:1, 2-16:1, 3-18:1) + 1-acylglycerophosphocholine (16:1)  (endoplasmic reticulum membrane)
   Genes: A0A0L8RD96_SACEU

154. PC (1-16:1, 2-16:1) diacylglycerol (1-16:0, 2-18:1) acyltransferase, ER membrane (reversible), EC 2.3.1.158
   triglyceride (1-16:0, 2-18:1, 3-16:1) + 1-acylglycerophosphocholine (16:1) → diglyceride (1-16:0, 2-18:1) + phosphatidylcholine (1-16:1, 2-16:1)  (endoplasmic reticulum membrane)
   Genes: A0A0L8RD96_SACEU

155. diacylglycerol acyltransferase (1-16:0, 2-18:1, 3-16:0), ER membrane, EC 2.3.1.20, 2.3.1.22, 2.3.1.26
   palmitoyl-CoA + diglyceride (1-16:0, 2-18:1) → CoA + triglyceride (1-16:0, 2-18:1, 3-16:0)  (endoplasmic reticulum membrane)
   Genes: A0A0L8RCT6_SACEU or A0A0L8RME6_SACEU or A0A0L8RBC1_SACEU

156. diacylglycerol acyltransferase (1-16:0, 2-18:1, 3-16:1), ER membrane, EC 2.3.1.20, 2.3.1.22, 2.3.1.26
   palmitoleoyl-CoA(4-) + diglyceride (1-16:0, 2-18:1) → CoA + triglyceride (1-16:0, 2-18:1, 3-16:1)  (endoplasmic reticulum membrane)
   Genes: A0A0L8RCT6_SACEU or A0A0L8RME6_SACEU or A0A0L8RBC1_SACEU

157. PE (1-16:0, 2-16:1) diacylglycerol (1-16:0, 2-18:1) acyltransferase, ER membrane (reversible), EC 2.3.1.158
   triglyceride (1-16:0, 2-18:1, 3-16:1) + 1-acylglycerophosphoethanolamine (16:0) → diglyceride (1-16:0, 2-18:1) + phosphatidylethanolamine (1-16:0, 2-16:1)  (endoplasmic reticulum membrane)
   Genes: A0A0L8RD96_SACEU

158. diacylglycerol acyltransferase (1-16:0, 2-18:1, 3-18:0), ER membrane, EC 2.3.1.20, 2.3.1.22, 2.3.1.26
   stearoyl-CoA + diglyceride (1-16:0, 2-18:1) → CoA + triglyceride (1-16:0, 2-18:1, 3-18:0)  (endoplasmic reticulum membrane)
   Genes: A0A0L8RCT6_SACEU or A0A0L8RME6_SACEU or A0A0L8RBC1_SACEU

159. diacylglycerol acyltransferase (1-16:0, 2-18:1, 3-18:1), ER membrane, EC 2.3.1.20, 2.3.1.22, 2.3.1.26
   oleoyl-CoA + diglyceride (1-16:0, 2-18:1) → CoA + triglyceride (1-16:0, 2-18:1, 3-18:1)  (endoplasmic reticulum membrane)
   Genes: A0A0L8RCT6_SACEU or A0A0L8RME6_SACEU or A0A0L8RBC1_SACEU

160. PE (1-16:0, 2-18:1) diacylglycerol (1-16:0, 2-18:1) acyltransferase, ER membrane (reversible), EC 2.3.1.158
   triglyceride (1-16:0, 2-18:1, 3-18:1) + 1-acylglycerophosphoethanolamine (16:0) → diglyceride (1-16:0, 2-18:1) + phosphatidylethanolamine (1-16:0, 2-18:1)  (endoplasmic reticulum membrane)
   Genes: A0A0L8RD96_SACEU

161. PE (1-16:0, 2-16:1) diacylglycerol (1-16:0, 2-18:1) acyltransferase, ER membrane, EC 2.3.1.158
   diglyceride (1-16:0, 2-18:1) + phosphatidylethanolamine (1-16:0, 2-16:1) → triglyceride (1-16:0, 2-18:1, 3-16:1) + 1-acylglycerophosphoethanolamine (16:0)  (endoplasmic reticulum membrane)
   Genes: A0A0L8RD96_SACEU

162. PE (1-16:1, 2-16:1) diacylglycerol (1-16:0, 2-18:1) acyltransferase, ER membrane (reversible), EC 2.3.1.158
   triglyceride (1-16:0, 2-18:1, 3-16:1) + 1-acylglycerophosphoethanolamine (16:1) → diglyceride (1-16:0, 2-18:1) + phosphatidylethanolamine (1-16:1, 2-16:1)  (endoplasmic reticulum membrane)
   Genes: A0A0L8RD96_SACEU

163. PE (1-16:1, 2-16:1) diacylglycerol (1-16:0, 2-18:1) acyltransferase, ER membrane, EC 2.3.1.158
   diglyceride (1-16:0, 2-18:1) + phosphatidylethanolamine (1-16:1, 2-16:1) → triglyceride (1-16:0, 2-18:1, 3-16:1) + 1-acylglycerophosphoethanolamine (16:1)  (endoplasmic reticulum membrane)
   Genes: A0A0L8RD96_SACEU

164. PE (1-18:0, 2-16:1) diacylglycerol (1-16:0, 2-18:1) acyltransferase, ER membrane (reversible), EC 2.3.1.158
   triglyceride (1-16:0, 2-18:1, 3-16:1) + 1-acylglycerophosphoethanolamine (18:0) → diglyceride (1-16:0, 2-18:1) + phosphatidylethanolamine (1-18:0, 2-16:1)  (endoplasmic reticulum membrane)
   Genes: A0A0L8RD96_SACEU

165. PE (1-18:0, 2-16:1) diacylglycerol (1-16:0, 2-18:1) acyltransferase, ER membrane, EC 2.3.1.158
   diglyceride (1-16:0, 2-18:1) + phosphatidylethanolamine (1-18:0, 2-16:1) → triglyceride (1-16:0, 2-18:1, 3-16:1) + 1-acylglycerophosphoethanolamine (18:0)  (endoplasmic reticulum membrane)
   Genes: A0A0L8RD96_SACEU

166. PE (1-18:1, 2-16:1) diacylglycerol (1-16:0, 2-18:1) acyltransferase, ER membrane (reversible), EC 2.3.1.158
   triglyceride (1-16:0, 2-18:1, 3-16:1) + 1-acylglycerophosphoethanolamine (18:1) → diglyceride (1-16:0, 2-18:1) + phosphatidylethanolamine (1-18:1, 2-16:1)  (endoplasmic reticulum membrane)
   Genes: A0A0L8RD96_SACEU

167. PE (1-18:1, 2-16:1) diacylglycerol (1-16:0, 2-18:1) acyltransferase, ER membrane, EC 2.3.1.158
   diglyceride (1-16:0, 2-18:1) + phosphatidylethanolamine (1-18:1, 2-16:1) → triglyceride (1-16:0, 2-18:1, 3-16:1) + 1-acylglycerophosphoethanolamine (18:1)  (endoplasmic reticulum membrane)
   Genes: A0A0L8RD96_SACEU

168. PC (1-16:0, 2-16:1) diacylglycerol (1-16:0, 2-18:1) acyltransferase, ER membrane (reversible), EC 2.3.1.158
   triglyceride (1-16:0, 2-18:1, 3-16:1) + 1-acylglycerophosphocholine (16:0) → diglyceride (1-16:0, 2-18:1) + phosphatidylcholine (1-16:0, 2-16:1)  (endoplasmic reticulum membrane)
   Genes: A0A0L8RD96_SACEU

169. PE (1-16:0, 2-18:1) diacylglycerol (1-16:0, 2-18:1) acyltransferase, ER membrane, EC 2.3.1.158
   diglyceride (1-16:0, 2-18:1) + phosphatidylethanolamine (1-16:0, 2-18:1) → triglyceride (1-16:0, 2-18:1, 3-18:1) + 1-acylglycerophosphoethanolamine (16:0)  (endoplasmic reticulum membrane)
   Genes: A0A0L8RD96_SACEU

170. PE (1-16:1, 2-18:1) diacylglycerol (1-16:0, 2-18:1) acyltransferase, ER membrane (reversible), EC 2.3.1.158
   triglyceride (1-16:0, 2-18:1, 3-18:1) + 1-acylglycerophosphoethanolamine (16:1) → diglyceride (1-16:0, 2-18:1) + phosphatidylethanolamine (1-16:1, 2-18:1)  (endoplasmic reticulum membrane)
   Genes: A0A0L8RD96_SACEU

171. PE (1-16:1, 2-18:1) diacylglycerol (1-16:0, 2-18:1) acyltransferase, ER membrane, EC 2.3.1.158
   diglyceride (1-16:0, 2-18:1) + phosphatidylethanolamine (1-16:1, 2-18:1) → triglyceride (1-16:0, 2-18:1, 3-18:1) + 1-acylglycerophosphoethanolamine (16:1)  (endoplasmic reticulum membrane)
   Genes: A0A0L8RD96_SACEU

172. PE (1-18:0, 2-18:1) diacylglycerol (1-16:0, 2-18:1) acyltransferase, ER membrane (reversible), EC 2.3.1.158
   triglyceride (1-16:0, 2-18:1, 3-18:1) + 1-acylglycerophosphoethanolamine (18:0) → diglyceride (1-16:0, 2-18:1) + phosphatidylethanolamine (1-18:0, 2-18:1)  (endoplasmic reticulum membrane)
   Genes: A0A0L8RD96_SACEU

173. PE (1-18:0, 2-18:1) diacylglycerol (1-16:0, 2-18:1) acyltransferase, ER membrane, EC 2.3.1.158
   diglyceride (1-16:0, 2-18:1) + phosphatidylethanolamine (1-18:0, 2-18:1) → triglyceride (1-16:0, 2-18:1, 3-18:1) + 1-acylglycerophosphoethanolamine (18:0)  (endoplasmic reticulum membrane)
   Genes: A0A0L8RD96_SACEU

174. PE (1-18:1, 2-18:1) diacylglycerol (1-16:0, 2-18:1) acyltransferase, ER membrane (reversible), EC 2.3.1.158
   triglyceride (1-16:0, 2-18:1, 3-18:1) + 1-acylglycerophosphoethanolamine (18:1) → diglyceride (1-16:0, 2-18:1) + phosphatidylethanolamine (1-18:1, 2-18:1)  (endoplasmic reticulum membrane)
   Genes: A0A0L8RD96_SACEU

175. PE (1-18:1, 2-18:1) diacylglycerol (1-16:0, 2-18:1) acyltransferase, ER membrane, EC 2.3.1.158
   diglyceride (1-16:0, 2-18:1) + phosphatidylethanolamine (1-18:1, 2-18:1) → triglyceride (1-16:0, 2-18:1, 3-18:1) + 1-acylglycerophosphoethanolamine (18:1)  (endoplasmic reticulum membrane)
   Genes: A0A0L8RD96_SACEU

176. PC (1-16:0, 2-18:1) diacylglycerol (1-16:0, 2-18:1) acyltransferase, ER membrane (reversible), EC 2.3.1.158
   triglyceride (1-16:0, 2-18:1, 3-18:1) + 1-acylglycerophosphocholine (16:0) → diglyceride (1-16:0, 2-18:1) + phosphatidylcholine (1-16:0, 2-18:1)  (endoplasmic reticulum membrane)
   Genes: A0A0L8RD96_SACEU

177. PC (1-16:0, 2-16:1) diacylglycerol (1-16:0, 2-18:1) acyltransferase, ER membrane, EC 2.3.1.158
   diglyceride (1-16:0, 2-18:1) + phosphatidylcholine (1-16:0, 2-16:1) → triglyceride (1-16:0, 2-18:1, 3-16:1) + 1-acylglycerophosphocholine (16:0)  (endoplasmic reticulum membrane)
   Genes: A0A0L8RD96_SACEU

178. PC (1-18:0, 2-16:1) diacylglycerol (1-16:0, 2-18:1) acyltransferase, ER membrane (reversible), EC 2.3.1.158
   triglyceride (1-16:0, 2-18:1, 3-16:1) + 1-acylglycerophosphocholine (18:0) → diglyceride (1-16:0, 2-18:1) + phosphatidylcholine (1-18:0, 2-16:1)  (endoplasmic reticulum membrane)
   Genes: A0A0L8RD96_SACEU

179. PC (1-16:1, 2-16:1) diacylglycerol (1-16:0, 2-18:1) acyltransferase, ER membrane, EC 2.3.1.158
   diglyceride (1-16:0, 2-18:1) + phosphatidylcholine (1-16:1, 2-16:1) → triglyceride (1-16:0, 2-18:1, 3-16:1) + 1-acylglycerophosphocholine (16:1)  (endoplasmic reticulum membrane)
   Genes: A0A0L8RD96_SACEU

180. PC (1-18:1, 2-16:1) diacylglycerol (1-16:0, 2-18:1) acyltransferase, ER membrane (reversible), EC 2.3.1.158
   triglyceride (1-16:0, 2-18:1, 3-16:1) + 1-acylglycerophosphocholine (18:1) → diglyceride (1-16:0, 2-18:1) + phosphatidylcholine (1-18:1, 2-16:1)  (endoplasmic reticulum membrane)
   Genes: A0A0L8RD96_SACEU

181. PC (1-18:0, 2-16:1) diacylglycerol (1-16:0, 2-18:1) acyltransferase, ER membrane, EC 2.3.1.158
   diglyceride (1-16:0, 2-18:1) + phosphatidylcholine (1-18:0, 2-16:1) → triglyceride (1-16:0, 2-18:1, 3-16:1) + 1-acylglycerophosphocholine (18:0)  (endoplasmic reticulum membrane)
   Genes: A0A0L8RD96_SACEU

182. PC (1-18:0, 2-18:1) diacylglycerol (1-16:0, 2-18:1) acyltransferase, ER membrane (reversible), EC 2.3.1.158
   triglyceride (1-16:0, 2-18:1, 3-18:1) + 1-acylglycerophosphocholine (18:0) → diglyceride (1-16:0, 2-18:1) + phosphatidylcholine (1-18:0, 2-18:1)  (endoplasmic reticulum membrane)
   Genes: A0A0L8RD96_SACEU

183. PC (1-18:1, 2-16:1) diacylglycerol (1-16:0, 2-18:1) acyltransferase, ER membrane, EC 2.3.1.158
   diglyceride (1-16:0, 2-18:1) + phosphatidylcholine (1-18:1, 2-16:1) → triglyceride (1-16:0, 2-18:1, 3-16:1) + 1-acylglycerophosphocholine (18:1)  (endoplasmic reticulum membrane)
   Genes: A0A0L8RD96_SACEU

184. PC (1-18:1, 2-18:1) diacylglycerol (1-16:0, 2-18:1) acyltransferase, ER membrane (reversible), EC 2.3.1.158
   triglyceride (1-16:0, 2-18:1, 3-18:1) + 1-acylglycerophosphocholine (18:1) → diglyceride (1-16:0, 2-18:1) + phosphatidylcholine (1-18:1, 2-18:1)  (endoplasmic reticulum membrane)
   Genes: A0A0L8RD96_SACEU

185. PC (1-16:0, 2-18:1) diacylglycerol (1-16:0, 2-18:1) acyltransferase, ER membrane, EC 2.3.1.158
   diglyceride (1-16:0, 2-18:1) + phosphatidylcholine (1-16:0, 2-18:1) → triglyceride (1-16:0, 2-18:1, 3-18:1) + 1-acylglycerophosphocholine (16:0)  (endoplasmic reticulum membrane)
   Genes: A0A0L8RD96_SACEU

186. PC (1-16:1, 2-18:1) diacylglycerol (1-16:0, 2-18:1) acyltransferase, ER membrane (reversible), EC 2.3.1.158
   triglyceride (1-16:0, 2-18:1, 3-18:1) + 1-acylglycerophosphocholine (16:1) → diglyceride (1-16:0, 2-18:1) + phosphatidylcholine (1-16:1, 2-18:1)  (endoplasmic reticulum membrane)
   Genes: A0A0L8RD96_SACEU

187. PC (1-16:1, 2-18:1) diacylglycerol (1-16:0, 2-18:1) acyltransferase, ER membrane, EC 2.3.1.158
   diglyceride (1-16:0, 2-18:1) + phosphatidylcholine (1-16:1, 2-18:1) → triglyceride (1-16:0, 2-18:1, 3-18:1) + 1-acylglycerophosphocholine (16:1)  (endoplasmic reticulum membrane)
   Genes: A0A0L8RD96_SACEU

188. PC (1-16:1, 2-16:1) diacylglycerol (1-16:1, 2-18:1) acyltransferase, ER membrane (reversible), EC 2.3.1.158
   triglyceride (1-16:1, 2-18:1, 3-16:1) + 1-acylglycerophosphocholine (16:1) → diglyceride (1-16:1, 2-18:1) + phosphatidylcholine (1-16:1, 2-16:1)  (endoplasmic reticulum membrane)
   Genes: A0A0L8RD96_SACEU

189. diacylglycerol acyltransferase (1-16:1, 2-18:1, 3-16:0), ER membrane, EC 2.3.1.20, 2.3.1.22, 2.3.1.26
   palmitoyl-CoA + diglyceride (1-16:1, 2-18:1) → CoA + triglyceride (1-16:1, 2-18:1, 3-16:0)  (endoplasmic reticulum membrane)
   Genes: A0A0L8RCT6_SACEU or A0A0L8RME6_SACEU or A0A0L8RBC1_SACEU

190. diacylglycerol acyltransferase (1-16:1, 2-18:1, 3-16:1), ER membrane, EC 2.3.1.20, 2.3.1.22, 2.3.1.26
   palmitoleoyl-CoA(4-) + diglyceride (1-16:1, 2-18:1) → CoA + triglyceride (1-16:1, 2-18:1, 3-16:1)  (endoplasmic reticulum membrane)
   Genes: A0A0L8RCT6_SACEU or A0A0L8RME6_SACEU or A0A0L8RBC1_SACEU

191. PE (1-16:0, 2-16:1) diacylglycerol (1-16:1, 2-18:1) acyltransferase, ER membrane (reversible), EC 2.3.1.158
   triglyceride (1-16:1, 2-18:1, 3-16:1) + 1-acylglycerophosphoethanolamine (16:0) → diglyceride (1-16:1, 2-18:1) + phosphatidylethanolamine (1-16:0, 2-16:1)  (endoplasmic reticulum membrane)
   Genes: A0A0L8RD96_SACEU

192. diacylglycerol acyltransferase (1-16:1, 2-18:1, 3-18:0), ER membrane, EC 2.3.1.20, 2.3.1.22, 2.3.1.26
   stearoyl-CoA + diglyceride (1-16:1, 2-18:1) → CoA + triglyceride (1-16:1, 2-18:1, 3-18:0)  (endoplasmic reticulum membrane)
   Genes: A0A0L8RCT6_SACEU or A0A0L8RME6_SACEU or A0A0L8RBC1_SACEU

193. diacylglycerol acyltransferase (1-16:1, 2-18:1, 3-18:1), ER membrane, EC 2.3.1.20, 2.3.1.22, 2.3.1.26
   oleoyl-CoA + diglyceride (1-16:1, 2-18:1) → CoA + triglyceride (1-16:1, 2-18:1, 3-18:1)  (endoplasmic reticulum membrane)
   Genes: A0A0L8RCT6_SACEU or A0A0L8RME6_SACEU or A0A0L8RBC1_SACEU

194. PE (1-16:0, 2-18:1) diacylglycerol (1-16:1, 2-18:1) acyltransferase, ER membrane (reversible), EC 2.3.1.158
   triglyceride (1-16:1, 2-18:1, 3-18:1) + 1-acylglycerophosphoethanolamine (16:0) → diglyceride (1-16:1, 2-18:1) + phosphatidylethanolamine (1-16:0, 2-18:1)  (endoplasmic reticulum membrane)
   Genes: A0A0L8RD96_SACEU

195. PE (1-16:0, 2-16:1) diacylglycerol (1-16:1, 2-18:1) acyltransferase, ER membrane, EC 2.3.1.158
   diglyceride (1-16:1, 2-18:1) + phosphatidylethanolamine (1-16:0, 2-16:1) → triglyceride (1-16:1, 2-18:1, 3-16:1) + 1-acylglycerophosphoethanolamine (16:0)  (endoplasmic reticulum membrane)
   Genes: A0A0L8RD96_SACEU

196. PE (1-16:1, 2-16:1) diacylglycerol (1-16:1, 2-18:1) acyltransferase, ER membrane (reversible), EC 2.3.1.158
   triglyceride (1-16:1, 2-18:1, 3-16:1) + 1-acylglycerophosphoethanolamine (16:1) → diglyceride (1-16:1, 2-18:1) + phosphatidylethanolamine (1-16:1, 2-16:1)  (endoplasmic reticulum membrane)
   Genes: A0A0L8RD96_SACEU

197. PE (1-16:1, 2-16:1) diacylglycerol (1-16:1, 2-18:1) acyltransferase, ER membrane, EC 2.3.1.158
   diglyceride (1-16:1, 2-18:1) + phosphatidylethanolamine (1-16:1, 2-16:1) → triglyceride (1-16:1, 2-18:1, 3-16:1) + 1-acylglycerophosphoethanolamine (16:1)  (endoplasmic reticulum membrane)
   Genes: A0A0L8RD96_SACEU

198. PE (1-18:0, 2-16:1) diacylglycerol (1-16:1, 2-18:1) acyltransferase, ER membrane (reversible), EC 2.3.1.158
   triglyceride (1-16:1, 2-18:1, 3-16:1) + 1-acylglycerophosphoethanolamine (18:0) → diglyceride (1-16:1, 2-18:1) + phosphatidylethanolamine (1-18:0, 2-16:1)  (endoplasmic reticulum membrane)
   Genes: A0A0L8RD96_SACEU

199. PE (1-18:0, 2-16:1) diacylglycerol (1-16:1, 2-18:1) acyltransferase, ER membrane, EC 2.3.1.158
   diglyceride (1-16:1, 2-18:1) + phosphatidylethanolamine (1-18:0, 2-16:1) → triglyceride (1-16:1, 2-18:1, 3-16:1) + 1-acylglycerophosphoethanolamine (18:0)  (endoplasmic reticulum membrane)
   Genes: A0A0L8RD96_SACEU

200. PE (1-18:1, 2-16:1) diacylglycerol (1-16:1, 2-18:1) acyltransferase, ER membrane (reversible), EC 2.3.1.158
   triglyceride (1-16:1, 2-18:1, 3-16:1) + 1-acylglycerophosphoethanolamine (18:1) → diglyceride (1-16:1, 2-18:1) + phosphatidylethanolamine (1-18:1, 2-16:1)  (endoplasmic reticulum membrane)
   Genes: A0A0L8RD96_SACEU

201. PE (1-18:1, 2-16:1) diacylglycerol (1-16:1, 2-18:1) acyltransferase, ER membrane, EC 2.3.1.158
   diglyceride (1-16:1, 2-18:1) + phosphatidylethanolamine (1-18:1, 2-16:1) → triglyceride (1-16:1, 2-18:1, 3-16:1) + 1-acylglycerophosphoethanolamine (18:1)  (endoplasmic reticulum membrane)
   Genes: A0A0L8RD96_SACEU

202. PC (1-16:0, 2-16:1) diacylglycerol (1-16:1, 2-18:1) acyltransferase, ER membrane (reversible), EC 2.3.1.158
   triglyceride (1-16:1, 2-18:1, 3-16:1) + 1-acylglycerophosphocholine (16:0) → diglyceride (1-16:1, 2-18:1) + phosphatidylcholine (1-16:0, 2-16:1)  (endoplasmic reticulum membrane)
   Genes: A0A0L8RD96_SACEU

203. PE (1-16:0, 2-18:1) diacylglycerol (1-16:1, 2-18:1) acyltransferase, ER membrane, EC 2.3.1.158
   diglyceride (1-16:1, 2-18:1) + phosphatidylethanolamine (1-16:0, 2-18:1) → triglyceride (1-16:1, 2-18:1, 3-18:1) + 1-acylglycerophosphoethanolamine (16:0)  (endoplasmic reticulum membrane)
   Genes: A0A0L8RD96_SACEU

204. PE (1-16:1, 2-18:1) diacylglycerol (1-16:1, 2-18:1) acyltransferase, ER membrane (reversible), EC 2.3.1.158
   triglyceride (1-16:1, 2-18:1, 3-18:1) + 1-acylglycerophosphoethanolamine (16:1) → diglyceride (1-16:1, 2-18:1) + phosphatidylethanolamine (1-16:1, 2-18:1)  (endoplasmic reticulum membrane)
   Genes: A0A0L8RD96_SACEU

205. PE (1-16:1, 2-18:1) diacylglycerol (1-16:1, 2-18:1) acyltransferase, ER membrane, EC 2.3.1.158
   diglyceride (1-16:1, 2-18:1) + phosphatidylethanolamine (1-16:1, 2-18:1) → triglyceride (1-16:1, 2-18:1, 3-18:1) + 1-acylglycerophosphoethanolamine (16:1)  (endoplasmic reticulum membrane)
   Genes: A0A0L8RD96_SACEU

206. PE (1-18:0, 2-18:1) diacylglycerol (1-16:1, 2-18:1) acyltransferase, ER membrane (reversible), EC 2.3.1.158
   triglyceride (1-16:1, 2-18:1, 3-18:1) + 1-acylglycerophosphoethanolamine (18:0) → diglyceride (1-16:1, 2-18:1) + phosphatidylethanolamine (1-18:0, 2-18:1)  (endoplasmic reticulum membrane)
   Genes: A0A0L8RD96_SACEU

207. PE (1-18:0, 2-18:1) diacylglycerol (1-16:1, 2-18:1) acyltransferase, ER membrane, EC 2.3.1.158
   diglyceride (1-16:1, 2-18:1) + phosphatidylethanolamine (1-18:0, 2-18:1) → triglyceride (1-16:1, 2-18:1, 3-18:1) + 1-acylglycerophosphoethanolamine (18:0)  (endoplasmic reticulum membrane)
   Genes: A0A0L8RD96_SACEU

208. PE (1-18:1, 2-18:1) diacylglycerol (1-16:1, 2-18:1) acyltransferase, ER membrane (reversible), EC 2.3.1.158
   triglyceride (1-16:1, 2-18:1, 3-18:1) + 1-acylglycerophosphoethanolamine (18:1) → diglyceride (1-16:1, 2-18:1) + phosphatidylethanolamine (1-18:1, 2-18:1)  (endoplasmic reticulum membrane)
   Genes: A0A0L8RD96_SACEU

209. PE (1-18:1, 2-18:1) diacylglycerol (1-16:1, 2-18:1) acyltransferase, ER membrane, EC 2.3.1.158
   diglyceride (1-16:1, 2-18:1) + phosphatidylethanolamine (1-18:1, 2-18:1) → triglyceride (1-16:1, 2-18:1, 3-18:1) + 1-acylglycerophosphoethanolamine (18:1)  (endoplasmic reticulum membrane)
   Genes: A0A0L8RD96_SACEU

210. PC (1-16:0, 2-18:1) diacylglycerol (1-16:1, 2-18:1) acyltransferase, ER membrane (reversible), EC 2.3.1.158
   triglyceride (1-16:1, 2-18:1, 3-18:1) + 1-acylglycerophosphocholine (16:0) → diglyceride (1-16:1, 2-18:1) + phosphatidylcholine (1-16:0, 2-18:1)  (endoplasmic reticulum membrane)
   Genes: A0A0L8RD96_SACEU

211. PC (1-16:0, 2-16:1) diacylglycerol (1-16:1, 2-18:1) acyltransferase, ER membrane, EC 2.3.1.158
   diglyceride (1-16:1, 2-18:1) + phosphatidylcholine (1-16:0, 2-16:1) → triglyceride (1-16:1, 2-18:1, 3-16:1) + 1-acylglycerophosphocholine (16:0)  (endoplasmic reticulum membrane)
   Genes: A0A0L8RD96_SACEU

212. PC (1-18:0, 2-16:1) diacylglycerol (1-16:1, 2-18:1) acyltransferase, ER membrane (reversible), EC 2.3.1.158
   triglyceride (1-16:1, 2-18:1, 3-16:1) + 1-acylglycerophosphocholine (18:0) → diglyceride (1-16:1, 2-18:1) + phosphatidylcholine (1-18:0, 2-16:1)  (endoplasmic reticulum membrane)
   Genes: A0A0L8RD96_SACEU

213. PC (1-16:1, 2-16:1) diacylglycerol (1-16:1, 2-18:1) acyltransferase, ER membrane, EC 2.3.1.158
   diglyceride (1-16:1, 2-18:1) + phosphatidylcholine (1-16:1, 2-16:1) → triglyceride (1-16:1, 2-18:1, 3-16:1) + 1-acylglycerophosphocholine (16:1)  (endoplasmic reticulum membrane)
   Genes: A0A0L8RD96_SACEU

214. PC (1-18:1, 2-16:1) diacylglycerol (1-16:1, 2-18:1) acyltransferase, ER membrane (reversible), EC 2.3.1.158
   triglyceride (1-16:1, 2-18:1, 3-16:1) + 1-acylglycerophosphocholine (18:1) → diglyceride (1-16:1, 2-18:1) + phosphatidylcholine (1-18:1, 2-16:1)  (endoplasmic reticulum membrane)
   Genes: A0A0L8RD96_SACEU

215. PC (1-18:0, 2-16:1) diacylglycerol (1-16:1, 2-18:1) acyltransferase, ER membrane, EC 2.3.1.158
   diglyceride (1-16:1, 2-18:1) + phosphatidylcholine (1-18:0, 2-16:1) → triglyceride (1-16:1, 2-18:1, 3-16:1) + 1-acylglycerophosphocholine (18:0)  (endoplasmic reticulum membrane)
   Genes: A0A0L8RD96_SACEU

216. PC (1-18:0, 2-18:1) diacylglycerol (1-16:1, 2-18:1) acyltransferase, ER membrane (reversible), EC 2.3.1.158
   triglyceride (1-16:1, 2-18:1, 3-18:1) + 1-acylglycerophosphocholine (18:0) → diglyceride (1-16:1, 2-18:1) + phosphatidylcholine (1-18:0, 2-18:1)  (endoplasmic reticulum membrane)
   Genes: A0A0L8RD96_SACEU

217. PC (1-18:1, 2-16:1) diacylglycerol (1-16:1, 2-18:1) acyltransferase, ER membrane, EC 2.3.1.158
   diglyceride (1-16:1, 2-18:1) + phosphatidylcholine (1-18:1, 2-16:1) → triglyceride (1-16:1, 2-18:1, 3-16:1) + 1-acylglycerophosphocholine (18:1)  (endoplasmic reticulum membrane)
   Genes: A0A0L8RD96_SACEU

218. PC (1-18:1, 2-18:1) diacylglycerol (1-16:1, 2-18:1) acyltransferase, ER membrane (reversible), EC 2.3.1.158
   triglyceride (1-16:1, 2-18:1, 3-18:1) + 1-acylglycerophosphocholine (18:1) → diglyceride (1-16:1, 2-18:1) + phosphatidylcholine (1-18:1, 2-18:1)  (endoplasmic reticulum membrane)
   Genes: A0A0L8RD96_SACEU

219. PC (1-16:0, 2-18:1) diacylglycerol (1-16:1, 2-18:1) acyltransferase, ER membrane, EC 2.3.1.158
   diglyceride (1-16:1, 2-18:1) + phosphatidylcholine (1-16:0, 2-18:1) → triglyceride (1-16:1, 2-18:1, 3-18:1) + 1-acylglycerophosphocholine (16:0)  (endoplasmic reticulum membrane)
   Genes: A0A0L8RD96_SACEU

220. PC (1-16:1, 2-18:1) diacylglycerol (1-16:1, 2-18:1) acyltransferase, ER membrane (reversible), EC 2.3.1.158
   triglyceride (1-16:1, 2-18:1, 3-18:1) + 1-acylglycerophosphocholine (16:1) → diglyceride (1-16:1, 2-18:1) + phosphatidylcholine (1-16:1, 2-18:1)  (endoplasmic reticulum membrane)
   Genes: A0A0L8RD96_SACEU

Subsystem: Glycerolipid metabolism